Glycerophospholipid metabolism in Marinomonas aquimarina CECT 5080
Subsystem of EMBL GEMs Marinomonas aquimarina CECT 5080, a genome-scale metabolic model of Marinomonas aquimarina CECT 5080. It holds 156 reactions and 16 genes.
The model file names no subsystems; reactions are grouped by the subsystem or pathway that their identifiers have in BiGG, VMH, KEGG or MetaCyc, so a group may be only a fragment of its pathway.

reaction | equation | compartment | EC | gene rule | PMID
2AGPEAT140: 2-acyl-glycerophospho-ethanolamine acyltransferase (n-C14:0) | 2-Acyl-sn-glycero-3-phosphoethanolamine (n-C14:0) + ATP + Tetradecanoate (n-C14:0) → AMP + Phosphatidylethanolamine (ditetradecanoyl, n-C14:0) + Diphosphate | cytosol | - | WP_067208330.1 or WP_067211790.1 | -
2AGPEAT141: 2-acyl-glycerophospho-ethanolamine acyltransferase (n-C14:1) | 2-Acyl-sn-glycero-3-phosphoethanolamine (n-C14:1) + ATP + Tetradecenoate (n-C14:1) → AMP + Phosphatidylethanolamine (ditetradec-7-enoyl, n-C14:1) + Diphosphate | cytosol | - | WP_067208330.1 or WP_067211790.1 | -
2AGPEAT160: 2-acyl-glycerophospho-ethanolamine acyltransferase (n-C16:0) | 2-Acyl-sn-glycero-3-phosphoethanolamine (n-C16:0) + ATP + Hexadecanoate (n-C16:0) → AMP + Phosphatidylethanolamine (dihexadecanoyl, n-C16:0) + Diphosphate | cytosol | 2.3.1.40 | WP_067208330.1 or WP_067211790.1 | -
2AGPEAT161: 2-acyl-glycerophospho-ethanolamine acyltransferase (n-C16:1) | 2-Acyl-sn-glycero-3-phosphoethanolamine (n-C16:1) + ATP + Hexadecenoate (n-C16:1) → AMP + Phosphatidylethanolamine (dihexadec-9enoyl, n-C16:1) + Diphosphate | cytosol | - | WP_067208330.1 or WP_067211790.1 | -
2AGPEAT180: 2-acyl-glycerophospho-ethanolamine acyltransferase (n-C18:0) | 2-Acyl-sn-glycero-3-phosphoethanolamine (n-C18:0) + ATP + Octadecanoate (n-C18:0) → AMP + Phosphatidylethanolamine (dioctadecanoyl, n-C18:0) + Diphosphate | cytosol | 2.3.1.40 | WP_067208330.1 or WP_067211790.1 | -
2AGPEAT181: 2-acyl-glycerophospho-ethanolamine acyltransferase (n-C18:1) | 2-Acyl-sn-glycero-3-phosphoethanolamine (n-C18:1) + ATP + Octadecenoate (n-C18:1) → AMP + Phosphatidylethanolamine (dioctadec-11-enoyl, n-C18:1) + Diphosphate | cytosol | - | WP_067208330.1 or WP_067211790.1 | -
2AGPGAT140: 2-acyl-glycerophospho-glycerol acyltransferase (n-C14:0) | 2-Acyl-sn-glycero-3-phosphoglycerol (n-C14:0) + ATP + Tetradecanoate (n-C14:0) → AMP + Phosphatidylglycerol (ditetradecanoyl, n-C14:0) + Diphosphate | cytosol | - | WP_067208330.1 or WP_067211790.1 | -
2AGPGAT141: 2-acyl-glycerophospho-glycerol acyltransferase (n-C14:1) | 2-Acyl-sn-glycero-3-phosphoglycerol (n-C14:1) + ATP + Tetradecenoate (n-C14:1) → AMP + Phosphatidylglycerol (ditetradec-7-enoyl, n-C14:1) + Diphosphate | cytosol | - | WP_067208330.1 or WP_067211790.1 | -
2AGPGAT160: 2-acyl-glycerophospho-glycerol acyltransferase (n-C16:0) | 2-Acyl-sn-glycero-3-phosphoglycerol (n-C16:0) + ATP + Hexadecanoate (n-C16:0) → AMP + Phosphatidylglycerol (dihexadecanoyl, n-C16:0) + Diphosphate | cytosol | - | WP_067208330.1 or WP_067211790.1 | -
2AGPGAT161: 2-acyl-glycerophospho-glycerol acyltransferase (n-C16:1) | 2-Acyl-sn-glycero-3-phosphoglycerol (n-C16:1) + ATP + Hexadecenoate (n-C16:1) → AMP + Phosphatidylglycerol (dihexadec-9-enoyl, n-C16:1) + Diphosphate | cytosol | - | WP_067208330.1 or WP_067211790.1 | -
2AGPGAT180: 2-acyl-glycerophospho-glycerol acyltransferase (n-C18:0) | 2-Acyl-sn-glycero-3-phosphoglycerol (n-C18:0) + ATP + Octadecanoate (n-C18:0) → AMP + Phosphatidylglycerol (dioctadecanoyl, n-C18:0) + Diphosphate | cytosol | - | WP_067208330.1 or WP_067211790.1 | -
2AGPGAT181: 2-acyl-glycerophospho-glycerol acyltransferase (n-C18:1) | 2-Acyl-sn-glycero-3-phosphoglycerol (n-C18:1) + ATP + Octadecenoate (n-C18:1) → AMP + Phosphatidylglycerol (dioctadec-11-enoyl, n-C18:1) + Diphosphate | cytosol | - | WP_067208330.1 or WP_067211790.1 | -
ACPPAT120: Acyl-(acyl carrier protein):phosphate acyltransferase (C12:0) | Dodecanoyl-ACP (n-C12:0ACP) + H+ + Phosphate → Acyl carrier protein + Dodecanoly-phosphate (n-C12:0) | cytosol | - | WP_067209544.1 or (WP_055462884.1 and WP_067209544.1) | -
APH120: Acylphosphatase (C12:0) | Dodecanoly-phosphate (n-C12:0) + H2O → Dodecanoate (n-C12:0) + 2 H+ + Phosphate | cytosol | - | - | -
2AGPEAT120: 2-acyl-glycerophospho-ethanolamine acyltransferase (n-C12:0) | 2-Acyl-sn-glycero-3-phosphoethanolamine (n-C12:0) + ATP + Dodecanoate (n-C12:0) → AMP + Phosphatidylethanolamine (didodecanoyl, n-C12:0) + Diphosphate | cytosol | - | WP_067208330.1 or WP_067211790.1 | -
2AGPGAT120: 2-acyl-glycerophospho-glycerol acyltransferase (n-C12:0) | 2-Acyl-sn-glycero-3-phosphoglycerol (n-C12:0) + ATP + Dodecanoate (n-C12:0) → AMP + Phosphatidylglycerol (didodecanoyl, n-C12:0) + Diphosphate | cytosol | - | WP_067208330.1 or WP_067211790.1 | -
ACPPAT140: Acyl-(acyl carrier protein):phosphate acyltransferase (C14:0) | H+ + Myristoyl-ACP (n-C14:0ACP) + Phosphate → Acyl carrier protein + Tetradecanoyl-phosphate (n-C14:0) | cytosol | - | WP_067209544.1 or (WP_055462884.1 and WP_067209544.1) | -
APG3PAT140: Acyl-phosphate:glycerol-3-phosphate acyltransferase (C14:0) | Glycerol 3-phosphate + Tetradecanoyl-phosphate (n-C14:0) → 1-tetradecanoyl-sn-glycerol 3-phosphate + H+ + Phosphate | cytosol | - | - | -
AGPAT140: 1-tetradecanoyl-sn-glycerol 3-phosphate O-acyltransferase (n-C14:0) | 1-tetradecanoyl-sn-glycerol 3-phosphate + Myristoyl-ACP (n-C14:0ACP) → Acyl carrier protein + 1,2-ditetradecanoyl-sn-glycerol 3-phosphate | cytosol | 2.3.1.51 | WP_067208382.1 | -
DASYN140: CDP-diacylglycerol synthetase (n-C14:0) | CTP + H+ + 1,2-ditetradecanoyl-sn-glycerol 3-phosphate → CDP-1,2-ditetradecanoylglycerol + Diphosphate | cytosol | 2.7.7.41 | WP_067212340.1 | -
PGSA140: Phosphatidylglycerol synthase (n-C14:0) | CDP-1,2-ditetradecanoylglycerol + Glycerol 3-phosphate → CMP + H+ + Phosphatidylglycerophosphate (ditetradecanoyl, n-C14:0) | cytosol | - | - | -
PSSA140: Phosphatidylserine syntase (n-C14:0) | CDP-1,2-ditetradecanoylglycerol + L-Serine → CMP + H+ + Phosphatidylserine (ditetradecanoyl, n-C14:0) | cytosol | - | - | -
PSD140: Phosphatidylserine decarboxylase (n-C14:0) | H+ + Phosphatidylserine (ditetradecanoyl, n-C14:0) → CO2 + Phosphatidylethanolamine (ditetradecanoyl, n-C14:0) | cytosol | - | - | -
PAPA140: Phosphatidate phosphatase (n-C14:0) | H2O + 1,2-ditetradecanoyl-sn-glycerol 3-phosphate → 1,2-Diacyl-sn-glycerol (ditetradecanoyl, n-C14:0) + Phosphate | cytosol | - | - | -
DAGK140: Diacylglycerol kinase (n-C14:0) | 1,2-Diacyl-sn-glycerol (ditetradecanoyl, n-C14:0) + ATP → ADP + H+ + 1,2-ditetradecanoyl-sn-glycerol 3-phosphate | cytosol | - | WP_067207569.1 | -
ACPPAT141: Acyl-(acyl carrier protein):phosphate acyltransferase (C14:1) | H+ + Phosphate + Cis-tetradec-7-enoyl-[acyl-carrier protein] (n-C14:1) → Acyl carrier protein + Tetradecanoyl-phosphate (n-C14:1) | cytosol | - | WP_067209544.1 or (WP_055462884.1 and WP_067209544.1) | -
APG3PAT141: Acyl-phosphate:glycerol-3-phosphate acyltransferase (C14:1) | Glycerol 3-phosphate + Tetradecanoyl-phosphate (n-C14:1) → 1-tetradec-7-enoyl-sn-glycerol 3-phosphate + H+ + Phosphate | cytosol | - | - | -
AGPAT141: 1-tetradec-7-enoyl-sn-glycerol 3-phosphate O-acyltransferase (n-C14:1) | 1-tetradec-7-enoyl-sn-glycerol 3-phosphate + Cis-tetradec-7-enoyl-[acyl-carrier protein] (n-C14:1) → Acyl carrier protein + 1,2-ditetradec-7-enoyl-sn-glycerol 3-phosphate | cytosol | 2.3.1.51 | WP_067208382.1 | -
DASYN141: CDP-diacylglycerol synthetase (n-C14:1) | CTP + H+ + 1,2-ditetradec-7-enoyl-sn-glycerol 3-phosphate → CDP-1,2-ditetradec-7-enoylglycerol + Diphosphate | cytosol | 2.7.7.41 | WP_067212340.1 | -
PGSA141: Phosphatidylglycerol synthase (n-C14:1) | CDP-1,2-ditetradec-7-enoylglycerol + Glycerol 3-phosphate → CMP + H+ + Phosphatidylglycerophosphate (ditetradec-7-enoyl, n-C14:1) | cytosol | - | - | -
PSSA141: Phosphatidylserine syntase (n-C14:1) | CDP-1,2-ditetradec-7-enoylglycerol + L-Serine → CMP + H+ + Phosphatidylserine (ditetradec-7-enoyl, n-C14:1) | cytosol | - | - | -
PSD141: Phosphatidylserine decarboxylase (n-C14:1) | H+ + Phosphatidylserine (ditetradec-7-enoyl, n-C14:1) → CO2 + Phosphatidylethanolamine (ditetradec-7-enoyl, n-C14:1) | cytosol | - | - | -
PAPA141: Phosphatidate phosphatase (n-C14:1) | H2O + 1,2-ditetradec-7-enoyl-sn-glycerol 3-phosphate → 1,2-Diacyl-sn-glycerol (ditetradec-7-enoyl, n-C14:1) + Phosphate | cytosol | - | - | -
DAGK141: Diacylglycerol kinase (n-C14:1) | 1,2-Diacyl-sn-glycerol (ditetradec-7-enoyl, n-C14:1) + ATP → ADP + H+ + 1,2-ditetradec-7-enoyl-sn-glycerol 3-phosphate | cytosol | - | WP_067207569.1 | -
ACPPAT160: Acyl-(acyl carrier protein):phosphate acyltransferase (C16:0) | H+ + Palmitoyl-ACP (n-C16:0ACP) + Phosphate → Acyl carrier protein + Hexadecanoyl-phosphate (n-C16:0) | cytosol | - | WP_067209544.1 or (WP_055462884.1 and WP_067209544.1) | -
APG3PAT160: Acyl-phosphate:glycerol-3-phosphate acyltransferase (C16:0) | Glycerol 3-phosphate + Hexadecanoyl-phosphate (n-C16:0) → 1-hexadecanoyl-sn-glycerol 3-phosphate + H+ + Phosphate | cytosol | - | - | -
AGPAT160: 1-hexadecanoyl-sn-glycerol 3-phosphate O-acyltransferase (n-C16:0) | 1-hexadecanoyl-sn-glycerol 3-phosphate + Palmitoyl-ACP (n-C16:0ACP) → Acyl carrier protein + 1,2-dihexadecanoyl-sn-glycerol 3-phosphate | cytosol | 2.3.1.51 | WP_067208382.1 | -
DASYN160: CDP-diacylglycerol synthetase (n-C16:0) | CTP + H+ + 1,2-dihexadecanoyl-sn-glycerol 3-phosphate → CDP-1,2-dihexadecanoylglycerol + Diphosphate | cytosol | 2.7.7.41 | WP_067212340.1 | -
CDPPT160 | CDP-1,2-dihexadecanoylglycerol + Myo-Inositol → CMP + H+ + Phosphatidyl 1D myo inositol | cytosol | - | - | -
PGSA160: Phosphatidylglycerol synthase (n-C16:0) | CDP-1,2-dihexadecanoylglycerol + Glycerol 3-phosphate → CMP + H+ + Phosphatidylglycerophosphate (dihexadecanoyl, n-C16:0) | cytosol | 2.7.8.5 | WP_067205065.1 | -
PGPP160: Phosphatidylglycerol phosphate phosphatase (n-C16:0) | H2O + Phosphatidylglycerophosphate (dihexadecanoyl, n-C16:0) → Phosphatidylglycerol (dihexadecanoyl, n-C16:0) + Phosphate | cytosol | 3.1.3.27 | WP_067208425.1 | -
PSSA160: Phosphatidylserine syntase (n-C16:0) | CDP-1,2-dihexadecanoylglycerol + L-Serine → CMP + H+ + Phosphatidylserine (dihexadecanoyl, n-C16:0) | cytosol | 2.7.8.8 | WP_067212713.1 | -
PSD160: Phosphatidylserine decarboxylase (n-C16:0) | H+ + Phosphatidylserine (dihexadecanoyl, n-C16:0) → CO2 + Phosphatidylethanolamine (dihexadecanoyl, n-C16:0) | cytosol | 4.1.1.65 | WP_067210722.1 | -
ACPPAT161: Acyl-(acyl carrier protein):phosphate acyltransferase (C16:1) | H+ + Cis-hexadec-9-enoyl-[acyl-carrier protein] (n-C16:1) + Phosphate → Acyl carrier protein + Hexadecanoyl-phosphate (n-C16:1) | cytosol | - | WP_067209544.1 or (WP_055462884.1 and WP_067209544.1) | -
APG3PAT161: Acyl-phosphate:glycerol-3-phosphate acyltransferase (C16:1) | Glycerol 3-phosphate + Hexadecanoyl-phosphate (n-C16:1) → 1-hexadec-9-enoyl-sn-glycerol 3-phosphate + H+ + Phosphate | cytosol | - | - | -
AGPAT161: 1-hexadec-7-enoyl-sn-glycerol 3-phosphate O-acyltransferase (n-C16:1) | 1-hexadec-9-enoyl-sn-glycerol 3-phosphate + Cis-hexadec-9-enoyl-[acyl-carrier protein] (n-C16:1) → Acyl carrier protein + 1,2-dihexadec-9-enoyl-sn-glycerol 3-phosphate | cytosol | 2.3.1.51 | WP_067208382.1 | -
DASYN161: CDP-diacylglycerol synthetase (n-C16:1) | CTP + H+ + 1,2-dihexadec-9-enoyl-sn-glycerol 3-phosphate → CDP-1,2-dihexadec-9-enoylglycerol + Diphosphate | cytosol | 2.7.7.41 | WP_067212340.1 | -
PGSA161: Phosphatidylglycerol synthase (n-C16:1) | CDP-1,2-dihexadec-9-enoylglycerol + Glycerol 3-phosphate → CMP + H+ + Phosphatidylglycerophosphate (dihexadec-9-enoyl, n-C16:1) | cytosol | 2.7.8.5 | WP_067205065.1 | -
PGPP161: Phosphatidylglycerol phosphate phosphatase (n-C16:1) | H2O + Phosphatidylglycerophosphate (dihexadec-9-enoyl, n-C16:1) → Phosphatidylglycerol (dihexadec-9-enoyl, n-C16:1) + Phosphate | cytosol | 3.1.3.27 | WP_067208425.1 | -
PSSA161: Phosphatidylserine syntase (n-C16:1) | CDP-1,2-dihexadec-9-enoylglycerol + L-Serine → CMP + H+ + Phosphatidylserine (dihexadec-9-enoyl, n-C16:1) | cytosol | 2.7.8.8 | WP_067212713.1 | -
PSD161: Phosphatidylserine decarboxylase (n-C16:1) | H+ + Phosphatidylserine (dihexadec-9-enoyl, n-C16:1) → CO2 + Phosphatidylethanolamine (dihexadec-9enoyl, n-C16:1) | cytosol | 4.1.1.65 | WP_067210722.1 | -
PAPA161: Phosphatidate phosphatase (n-C16:1) | H2O + 1,2-dihexadec-9-enoyl-sn-glycerol 3-phosphate → 1,2-Diacyl-sn-glycerol (dihexadec-9-enoyl, n-C16:1) + Phosphate | cytosol | - | - | -
DAGK161: Diacylglycerol kinase (n-C16:1) | 1,2-Diacyl-sn-glycerol (dihexadec-9-enoyl, n-C16:1) + ATP → ADP + H+ + 1,2-dihexadec-9-enoyl-sn-glycerol 3-phosphate | cytosol | - | WP_067207569.1 | -
ACPPAT180: Acyl-(acyl carrier protein):phosphate acyltransferase (C18:0) | H+ + Octadecanoyl-ACP (n-C18:0ACP) + Phosphate → Acyl carrier protein + Octadecanoyl-phosphate (n-C18:0) | cytosol | - | WP_067209544.1 or (WP_055462884.1 and WP_067209544.1) | -
APG3PAT180: Acyl-phosphate:glycerol-3-phosphate acyltransferase (C18:0) | Glycerol 3-phosphate + Octadecanoyl-phosphate (n-C18:0) → 1-octadecanoyl-sn-glycerol 3-phosphate + H+ + Phosphate | cytosol | - | - | -
AGPAT180: 1-octadecanoyl-sn-glycerol 3-phosphate O-acyltransferase (n-C18:0) | 1-octadecanoyl-sn-glycerol 3-phosphate + Octadecanoyl-ACP (n-C18:0ACP) → Acyl carrier protein + 1,2-dioctadecanoyl-sn-glycerol 3-phosphate | cytosol | 2.3.1.51 | WP_067208382.1 | -
DASYN180: CDP-diacylglycerol synthetase (n-C18:0) | CTP + H+ + 1,2-dioctadecanoyl-sn-glycerol 3-phosphate → CDP-1,2-dioctadecanoylglycerol + Diphosphate | cytosol | 2.7.7.41 | WP_067212340.1 | -
PGSA180: Phosphatidylglycerol synthase (n-C18:0) | CDP-1,2-dioctadecanoylglycerol + Glycerol 3-phosphate → CMP + H+ + Phosphatidylglycerophosphate (dioctadecanoyl, n-C18:0) | cytosol | 2.7.8.5 | WP_067205065.1 | -
PGPP180: Phosphatidylglycerol phosphate phosphatase (n-C18:0) | H2O + Phosphatidylglycerophosphate (dioctadecanoyl, n-C18:0) → Phosphatidylglycerol (dioctadecanoyl, n-C18:0) + Phosphate | cytosol | 3.1.3.27 | WP_067208425.1 | -
PSSA180: Phosphatidylserine syntase (n-C18:0) | CDP-1,2-dioctadecanoylglycerol + L-Serine → CMP + H+ + Phosphatidylserine (dioctadecanoyl, n-C18:0) | cytosol | 2.7.8.8 | WP_067212713.1 | -
PSD180: Phosphatidylserine decarboxylase (n-C18:0) | H+ + Phosphatidylserine (dioctadecanoyl, n-C18:0) → CO2 + Phosphatidylethanolamine (dioctadecanoyl, n-C18:0) | cytosol | 4.1.1.65 | WP_067210722.1 | -
PAPA180: Phosphatidate phosphatase (n-C18:0) | H2O + 1,2-dioctadecanoyl-sn-glycerol 3-phosphate → 1,2-Diacyl-sn-glycerol (dioctadecanoyl, n-C18:0) + Phosphate | cytosol | - | - | -
DAGK180: Diacylglycerol kinase (n-C18:0) | 1,2-Diacyl-sn-glycerol (dioctadecanoyl, n-C18:0) + ATP → ADP + H+ + 1,2-dioctadecanoyl-sn-glycerol 3-phosphate | cytosol | - | WP_067207569.1 | -
ACPPAT181: Acyl-(acyl carrier protein):phosphate acyltransferase (C18:1) | H+ + Cis-octadec-11-enoyl-[acyl-carrier protein] (n-C18:1) + Phosphate → Acyl carrier protein + Octadecanoyl-phosphate (n-C18:1) | cytosol | - | WP_067209544.1 or (WP_055462884.1 and WP_067209544.1) | -
APG3PAT181: Acyl-phosphate:glycerol-3-phosphate acyltransferase (C18:1) | Glycerol 3-phosphate + Octadecanoyl-phosphate (n-C18:1) → 1-octadec-11-enoyl-sn-glycerol 3-phosphate + H+ + Phosphate | cytosol | - | - | -
AGPAT181: 1-octadec-7-enoyl-sn-glycerol 3-phosphate O-acyltransferase (n-C18:1) | 1-octadec-11-enoyl-sn-glycerol 3-phosphate + Cis-octadec-11-enoyl-[acyl-carrier protein] (n-C18:1) → Acyl carrier protein + 1,2-dioctadec-11-enoyl-sn-glycerol 3-phosphate | cytosol | 2.3.1.51 | WP_067208382.1 | -
DASYN181: CDP-diacylglycerol synthetase (n-C18:1) | CTP + H+ + 1,2-dioctadec-11-enoyl-sn-glycerol 3-phosphate → CDP-1,2-dioctadec-11-enoylglycerol + Diphosphate | cytosol | 2.7.7.41 | WP_067212340.1 | -
PGSA181: Phosphatidylglycerol synthase (n-C18:1) | CDP-1,2-dioctadec-11-enoylglycerol + Glycerol 3-phosphate → CMP + H+ + Phosphatidylglycerophosphate (dioctadec-11-enoyl, n-C18:1) | cytosol | 2.7.8.5 | WP_067205065.1 | -
PGPP181: Phosphatidylglycerol phosphate phosphatase (n-C18:1) | H2O + Phosphatidylglycerophosphate (dioctadec-11-enoyl, n-C18:1) → Phosphatidylglycerol (dioctadec-11-enoyl, n-C18:1) + Phosphate | cytosol | 3.1.3.27 | WP_067208425.1 | -
PSSA181: Phosphatidylserine syntase (n-C18:1) | CDP-1,2-dioctadec-11-enoylglycerol + L-Serine → CMP + H+ + Phosphatidylserine (dioctadec-11-enoyl, n-C18:1) | cytosol | 2.7.8.8 | WP_067212713.1 | -
PSD181: Phosphatidylserine decarboxylase (n-C18:1) | H+ + Phosphatidylserine (dioctadec-11-enoyl, n-C18:1) → CO2 + Phosphatidylethanolamine (dioctadec-11-enoyl, n-C18:1) | cytosol | 4.1.1.65 | WP_067210722.1 | -
PAPA181: Phosphatidate phosphatase (n-C18:1) | H2O + 1,2-dioctadec-11-enoyl-sn-glycerol 3-phosphate → 1,2-Diacyl-sn-glycerol (dioctadec-11-enoyl, n-C18:1) + Phosphate | cytosol | - | - | -
DAGK181: Diacylglycerol kinase (n-C18:1) | 1,2-Diacyl-sn-glycerol (dioctadec-11-enoyl, n-C18:1) + ATP → ADP + H+ + 1,2-dioctadec-11-enoyl-sn-glycerol 3-phosphate | cytosol | - | WP_067207569.1 | -
ALR4x: Aldose reductase (acetol) | Acetol + H+ + NADH → (R)-Propane-1,2-diol + NAD+ | cytosol | - | WP_067209797.1 | -
DAGK160: Diacylglycerol kinase (n-C16:0) | 1,2-Diacyl-sn-glycerol (dihexadecanoyl, n-C16:0) + ATP → ADP + H+ + 1,2-dihexadecanoyl-sn-glycerol 3-phosphate | cytosol | 2.7.1.107 | WP_067207569.1 | -
GPDDA2: Glycerophosphodiester phosphodiesterase (Glycerophosphoethanolamine) | Sn-Glycero-3-phosphoethanolamine + H2O → Ethanolamine + Glycerol 3-phosphate + H+ | cytosol | 3.1.4.46 | WP_067208166.1 | -
G3PAT120: Glycerol-3-phosphate acyltransferase (C12:0) | Dodecanoyl-ACP (n-C12:0ACP) + Glycerol 3-phosphate → 1-dodecanoyl-sn-glycerol 3-phosphate + Acyl carrier protein | cytosol | 2.3.1.15 | WP_067209544.1 | -
AGPAT120: 1-tetradecanoyl-sn-glycerol 3-phosphate O-acyltransferase (n-C12:0) | 1-dodecanoyl-sn-glycerol 3-phosphate + Dodecanoyl-ACP (n-C12:0ACP) → Acyl carrier protein + 1,2-didodecanoyl-sn-glycerol 3-phosphate | cytosol | 2.3.1.51 | WP_067208382.1 | -
DASYN120: CDP-diacylglycerol synthetase (n-C12:0) | CTP + H+ + 1,2-didodecanoyl-sn-glycerol 3-phosphate → CDP-1,2-didodecanoylglycerol + Diphosphate | cytosol | 2.7.7.41 | WP_067212340.1 | -
PGSA120: Phosphatidylglycerol synthase (n-C12:0) | CDP-1,2-didodecanoylglycerol + Glycerol 3-phosphate → CMP + H+ + Phosphatidylglycerophosphate (didodecanoyl, n-C12:0) | cytosol | 2.7.8.5 | WP_067205065.1 | -
PGPP120: Phosphatidylglycerol phosphate phosphatase (n-C14:0) | H2O + Phosphatidylglycerophosphate (didodecanoyl, n-C12:0) → Phosphatidylglycerol (didodecanoyl, n-C12:0) + Phosphate | cytosol | 3.1.3.27 | WP_067208425.1 | -
PSSA120: Phosphatidylserine syntase (n-C12:0) | CDP-1,2-didodecanoylglycerol + L-Serine → CMP + H+ + Phosphatidylserine (didodecanoyl, n-C12:0) | cytosol | 2.7.8.8 | WP_067212713.1 | -
PSD120: Phosphatidylserine decarboxylase (n-C12:0) | H+ + Phosphatidylserine (didodecanoyl, n-C12:0) → CO2 + Phosphatidylethanolamine (didodecanoyl, n-C12:0) | cytosol | 4.1.1.65 | WP_067210722.1 | -
PAPA120: Phosphatidate phosphatase (n-C12:0) | H2O + 1,2-didodecanoyl-sn-glycerol 3-phosphate → 1,2-Diacyl-sn-glycerol (didodecanoyl, n-C12:0) + Phosphate | cytosol | - | - | -
DAGK120: Diacylglycerol kinase (n-C12:0) | 1,2-Diacyl-sn-glycerol (didodecanoyl, n-C12:0) + ATP → ADP + H+ + 1,2-didodecanoyl-sn-glycerol 3-phosphate | cytosol | - | WP_067207569.1 | -
G3PAT140: Glycerol-3-phosphate acyltransferase (C14:0) | Glycerol 3-phosphate + Myristoyl-ACP (n-C14:0ACP) → 1-tetradecanoyl-sn-glycerol 3-phosphate + Acyl carrier protein | cytosol | 2.3.1.15 | WP_067209544.1 | -
G3PAT141: Glycerol-3-phosphate acyltransferase (C14:1) | Glycerol 3-phosphate + Cis-tetradec-7-enoyl-[acyl-carrier protein] (n-C14:1) → 1-tetradec-7-enoyl-sn-glycerol 3-phosphate + Acyl carrier protein | cytosol | 2.3.1.15 | - | -
G3PAT160: Glycerol-3-phosphate acyltransferase (C16:0) | Glycerol 3-phosphate + Palmitoyl-ACP (n-C16:0ACP) → 1-hexadecanoyl-sn-glycerol 3-phosphate + Acyl carrier protein | cytosol | 2.3.1.15 | WP_067209544.1 | -
G3PAT161: Glycerol-3-phosphate acyltransferase (C16:1) | Glycerol 3-phosphate + Cis-hexadec-9-enoyl-[acyl-carrier protein] (n-C16:1) → 1-hexadec-9-enoyl-sn-glycerol 3-phosphate + Acyl carrier protein | cytosol | 2.3.1.15 | WP_067209544.1 | -
G3PAT180: Glycerol-3-phosphate acyltransferase (C18:0) | Glycerol 3-phosphate + Octadecanoyl-ACP (n-C18:0ACP) → 1-octadecanoyl-sn-glycerol 3-phosphate + Acyl carrier protein | cytosol | 2.3.1.15 | WP_067209544.1 | -
G3PAT181: Glycerol-3-phosphate acyltransferase (C18:1) | Glycerol 3-phosphate + Cis-octadec-11-enoyl-[acyl-carrier protein] (n-C18:1) → 1-octadec-11-enoyl-sn-glycerol 3-phosphate + Acyl carrier protein | cytosol | 2.3.1.15 | WP_067209544.1 | -
G3PD1: Glycerol-3-phosphate dehydrogenase (NAD) | Glycerol 3-phosphate + NAD+ ⇌ Dihydroxyacetone phosphate + H+ + NADH | cytosol | 1.1.1.94 | WP_067210861.1 | -
GPDDA4: Glycerophosphodiester phosphodiesterase (Glycerophosphoglycerol) | Glycerophosphoglycerol + H2O → Glycerol + Glycerol 3-phosphate + H+ | cytosol | 3.1.4.46 | WP_067208166.1 | -
PGPP120pp: Phosphatidylglycerol phosphate phosphatase (periplasm, n-C14:0) | H2O + Phosphatidylglycerophosphate (didodecanoyl, n-C12:0) → Phosphatidylglycerol (didodecanoyl, n-C12:0) + Phosphate | periplasm | 3.1.3.27 | WP_067208425.1 | -
PLIPA1G120pp: Phospholipase A1 (phosphatidylglycerol, n-C12:0) (periplasm) | H2O + Phosphatidylglycerol (didodecanoyl, n-C12:0) → 2-Acyl-sn-glycero-3-phosphoglycerol (n-C12:0) + Dodecanoate (n-C12:0) + H+ | periplasm | - | WP_082861130.1 | -
PLIPA2G120pp: Phospholipase A2 (phosphatidylglycerol, n-C12:0) (periplasm) | H2O + Phosphatidylglycerol (didodecanoyl, n-C12:0) → 1-Acyl-sn-glycero-3-phosphoglycerol (n-C12:0) + Dodecanoate (n-C12:0) + H+ | periplasm | - | WP_082861130.1 | -
LPLIPAL1G120pp: Lysophospholipase L1 (2-acylglycerophosphoglycerol, n-C12:0) (periplasm) | 1-Acyl-sn-glycero-3-phosphoglycerol (n-C12:0) + H2O → Dodecanoate (n-C12:0) + Glycerophosphoglycerol + H+ | periplasm | - | WP_067209479.1 | -
PGPP140pp: Phosphatidylglycerol phosphate phosphatase (periplasm, n-C14:0) | H2O + Phosphatidylglycerophosphate (ditetradecanoyl, n-C14:0) → Phosphatidylglycerol (ditetradecanoyl, n-C14:0) + Phosphate | periplasm | - | - | -
PLIPA1G140pp: Phospholipase A1 (phosphatidylglycerol, n-C14:0) (periplasm) | H2O + Phosphatidylglycerol (ditetradecanoyl, n-C14:0) → 2-Acyl-sn-glycero-3-phosphoglycerol (n-C14:0) + H+ + Tetradecanoate (n-C14:0) | periplasm | - | WP_082861130.1 | -
PLIPA2G140pp: Phospholipase A2 (phosphatidylglycerol, n-C14:0) (periplasm) | H2O + Phosphatidylglycerol (ditetradecanoyl, n-C14:0) → 1-Acyl-sn-glycero-3-phosphoglycerol (n-C14:0) + H+ + Tetradecanoate (n-C14:0) | periplasm | - | WP_082861130.1 | -
LPLIPAL1G140pp: Lysophospholipase L1 (2-acylglycerophosphoglycerol, n-C14:0) (periplasm) | 1-Acyl-sn-glycero-3-phosphoglycerol (n-C14:0) + H2O → Glycerophosphoglycerol + H+ + Tetradecanoate (n-C14:0) | periplasm | - | WP_067209479.1 | -
PGPP141pp: Phosphatidylglycerol phosphate phosphatase (periplasm, n-C14:1) | H2O + Phosphatidylglycerophosphate (ditetradec-7-enoyl, n-C14:1) → Phosphatidylglycerol (ditetradec-7-enoyl, n-C14:1) + Phosphate | periplasm | - | - | -
PLIPA1G141pp: Phospholipase A1 (phosphatidylglycerol, n-C14:1) (periplasm) | H2O + Phosphatidylglycerol (ditetradec-7-enoyl, n-C14:1) → 2-Acyl-sn-glycero-3-phosphoglycerol (n-C14:1) + H+ + Tetradecenoate (n-C14:1) | periplasm | - | WP_082861130.1 | -
PLIPA2G141pp: Phospholipase A2 (phosphatidylglycerol, n-C14:1) (periplasm) | H2O + Phosphatidylglycerol (ditetradec-7-enoyl, n-C14:1) → 1-Acyl-sn-glycero-3-phosphoglycerol (n-C14:1) + H+ + Tetradecenoate (n-C14:1) | periplasm | - | WP_082861130.1 | -
LPLIPAL1G141pp: Lysophospholipase L1 (2-acylglycerophosphoglycerol, n-C14:1) (periplasm) | 1-Acyl-sn-glycero-3-phosphoglycerol (n-C14:1) + H2O → Glycerophosphoglycerol + H+ + Tetradecenoate (n-C14:1) | periplasm | - | WP_067209479.1 | -
PGPP160pp: Phosphatidylglycerol phosphate phosphatase (periplasm, n-C16:0) | H2O + Phosphatidylglycerophosphate (dihexadecanoyl, n-C16:0) → Phosphatidylglycerol (dihexadecanoyl, n-C16:0) + Phosphate | periplasm | 3.1.3.27 | WP_067208425.1 | -
PLIPA1G160pp: Phospholipase A1 (phosphatidylglycerol, n-C16:0) (periplasm) | H2O + Phosphatidylglycerol (dihexadecanoyl, n-C16:0) → 2-Acyl-sn-glycero-3-phosphoglycerol (n-C16:0) + H+ + Hexadecanoate (n-C16:0) | periplasm | - | WP_082861130.1 | -
PLIPA2G160pp: Phospholipase A2 (phosphatidylglycerol, n-C16:0) (periplasm) | H2O + Phosphatidylglycerol (dihexadecanoyl, n-C16:0) → 1-Acyl-sn-glycero-3-phosphoglycerol (n-C16:0) + H+ + Hexadecanoate (n-C16:0) | periplasm | - | WP_082861130.1 | -
LPLIPAL1G160pp: Lysophospholipase L1 (2-acylglycerophosphoglycerol, n-C16:0) (periplasm) | 1-Acyl-sn-glycero-3-phosphoglycerol (n-C16:0) + H2O → Glycerophosphoglycerol + H+ + Hexadecanoate (n-C16:0) | periplasm | - | WP_067209479.1 | -
PGPP161pp: Phosphatidylglycerol phosphate phosphatase (periplasm, n-C16:1) | H2O + Phosphatidylglycerophosphate (dihexadec-9-enoyl, n-C16:1) → Phosphatidylglycerol (dihexadec-9-enoyl, n-C16:1) + Phosphate | periplasm | 3.1.3.27 | WP_067208425.1 | -
PLIPA1G161pp: Phospholipase A1 (phosphatidylglycerol, n-C16:1) (periplasm) | H2O + Phosphatidylglycerol (dihexadec-9-enoyl, n-C16:1) → 2-Acyl-sn-glycero-3-phosphoglycerol (n-C16:1) + H+ + Hexadecenoate (n-C16:1) | periplasm | - | WP_082861130.1 | -
PLIPA2G161pp: Phospholipase A2 (phosphatidylglycerol, n-C16:1) (periplasm) | H2O + Phosphatidylglycerol (dihexadec-9-enoyl, n-C16:1) → 1-Acyl-sn-glycero-3-phosphoglycerol (n-C16:1) + H+ + Hexadecenoate (n-C16:1) | periplasm | - | WP_082861130.1 | -
LPLIPAL1G161pp: Lysophospholipase L1 (2-acylglycerophosphoglycerol, n-C16:1) (periplasm) | 1-Acyl-sn-glycero-3-phosphoglycerol (n-C16:1) + H2O → Glycerophosphoglycerol + H+ + Hexadecenoate (n-C16:1) | periplasm | - | WP_067209479.1 | -
PGPP180pp: Phosphatidylglycerol phosphate phosphatase (periplasm, n-C18:0) | H2O + Phosphatidylglycerophosphate (dioctadecanoyl, n-C18:0) → Phosphatidylglycerol (dioctadecanoyl, n-C18:0) + Phosphate | periplasm | 3.1.3.27 | WP_067208425.1 | -
PLIPA1G180pp: Phospholipase A1 (phosphatidylglycerol, n-C18:0) (periplasm) | H2O + Phosphatidylglycerol (dioctadecanoyl, n-C18:0) → 2-Acyl-sn-glycero-3-phosphoglycerol (n-C18:0) + H+ + Octadecanoate (n-C18:0) | periplasm | - | WP_082861130.1 | -
PLIPA2G180pp: Phospholipase A2 (phosphatidylglycerol, n-C18:0) (periplasm) | H2O + Phosphatidylglycerol (dioctadecanoyl, n-C18:0) → 1-Acyl-sn-glycero-3-phosphoglycerol (n-C18:0) + H+ + Octadecanoate (n-C18:0) | periplasm | - | WP_082861130.1 | -
LPLIPAL1G180pp: Lysophospholipase L1 (2-acylglycerophosphoglycerol, n-C18:0) (periplasm) | 1-Acyl-sn-glycero-3-phosphoglycerol (n-C18:0) + H2O → Glycerophosphoglycerol + H+ + Octadecanoate (n-C18:0) | periplasm | - | WP_067209479.1 | -
PGPP181pp: Phosphatidylglycerol phosphate phosphatase (periplasm, n-C18:1) | H2O + Phosphatidylglycerophosphate (dioctadec-11-enoyl, n-C18:1) → Phosphatidylglycerol (dioctadec-11-enoyl, n-C18:1) + Phosphate | periplasm | 3.1.3.27 | WP_067208425.1 | -
PLIPA1G181pp: Phospholipase A1 (phosphatidylglycerol, n-C18:1) (periplasm) | H2O + Phosphatidylglycerol (dioctadec-11-enoyl, n-C18:1) → 2-Acyl-sn-glycero-3-phosphoglycerol (n-C18:1) + H+ + Octadecenoate (n-C18:1) | periplasm | - | WP_082861130.1 | -
PLIPA2G181pp: Phospholipase A2 (phosphatidylglycerol, n-C18:1) (periplasm) | H2O + Phosphatidylglycerol (dioctadec-11-enoyl, n-C18:1) → 1-Acyl-sn-glycero-3-phosphoglycerol (n-C18:1) + H+ + Octadecenoate (n-C18:1) | periplasm | - | WP_082861130.1 | -
LPLIPAL1G181pp: Lysophospholipase L1 (2-acylglycerophosphoglycerol, n-C18:1) (periplasm) | 1-Acyl-sn-glycero-3-phosphoglycerol (n-C18:1) + H2O → Glycerophosphoglycerol + H+ + Octadecenoate (n-C18:1) | periplasm | - | WP_067209479.1 | -
PLIPA1E120pp: Phospholipase A1 (phosphatidylethanolamine, n-C12:0) (periplasm) | H2O + Phosphatidylethanolamine (didodecanoyl, n-C12:0) → 2-Acyl-sn-glycero-3-phosphoethanolamine (n-C12:0) + Dodecanoate (n-C12:0) + H+ | periplasm | - | WP_082861130.1 | -
PLIPA1E140pp: Phospholipase A1 (phosphatidylethanolamine, n-C14:0) (periplasm) | H2O + Phosphatidylethanolamine (ditetradecanoyl, n-C14:0) → 2-Acyl-sn-glycero-3-phosphoethanolamine (n-C14:0) + H+ + Tetradecanoate (n-C14:0) | periplasm | - | WP_082861130.1 | -
PLIPA1E141pp: Phospholipase A1 (phosphatidylethanolamine, n-C14:1) (periplasm) | H2O + Phosphatidylethanolamine (ditetradec-7-enoyl, n-C14:1) → 2-Acyl-sn-glycero-3-phosphoethanolamine (n-C14:1) + H+ + Tetradecenoate (n-C14:1) | periplasm | - | WP_082861130.1 | -
PLIPA1E160pp: Phospholipase A1 (phosphatidylethanolamine, n-C16:0) (periplasm) | H2O + Phosphatidylethanolamine (dihexadecanoyl, n-C16:0) → 2-Acyl-sn-glycero-3-phosphoethanolamine (n-C16:0) + H+ + Hexadecanoate (n-C16:0) | periplasm | 3.1.1.32 | WP_082861130.1 | -
PLIPA1E161pp: Phospholipase A1 (phosphatidylethanolamine, n-C16:1) (periplasm) | H2O + Phosphatidylethanolamine (dihexadec-9enoyl, n-C16:1) → 2-Acyl-sn-glycero-3-phosphoethanolamine (n-C16:1) + H+ + Hexadecenoate (n-C16:1) | periplasm | - | WP_082861130.1 | -
PLIPA1E180pp: Phospholipase A1 (phosphatidylethanolamine, n-C18:0) (periplasm) | H2O + Phosphatidylethanolamine (dioctadecanoyl, n-C18:0) → 2-Acyl-sn-glycero-3-phosphoethanolamine (n-C18:0) + H+ + Octadecanoate (n-C18:0) | periplasm | 3.1.1.32 | WP_082861130.1 | -
PLIPA1E181pp: Phospholipase A1 (phosphatidylethanolamine, n-C18:1) (periplasm) | H2O + Phosphatidylethanolamine (dioctadec-11-enoyl, n-C18:1) → 2-Acyl-sn-glycero-3-phosphoethanolamine (n-C18:1) + H+ + Octadecenoate (n-C18:1) | periplasm | - | WP_082861130.1 | -
PLIPA2A120pp: Phospholipase A2 (phosphatidate, n-C12:0) (periplasm) | H2O + 1,2-didodecanoyl-sn-glycerol 3-phosphate → 1-dodecanoyl-sn-glycerol 3-phosphate + Dodecanoate (n-C12:0) + H+ | periplasm | 3.1.1.4 | WP_082861130.1 | -
LPLIPAL1A120pp: Lysophospholipase L1 (2-acylglycerophosphotidate, n-C12:0) (periplasm) | 1-dodecanoyl-sn-glycerol 3-phosphate + H2O → Dodecanoate (n-C12:0) + Glycerol 3-phosphate + H+ | periplasm | 3.1.1.5 | WP_067209479.1 | -
PLIPA2A140pp: Phospholipase A2 (phosphatidate, n-C14:0) (periplasm) | H2O + 1,2-ditetradecanoyl-sn-glycerol 3-phosphate → 1-tetradecanoyl-sn-glycerol 3-phosphate + H+ + Tetradecanoate (n-C14:0) | periplasm | 3.1.1.4 | WP_082861130.1 | -
LPLIPAL1A140pp: Lysophospholipase L1 (2-acylglycerophosphotidate, n-C14:0) (periplasm) | 1-tetradecanoyl-sn-glycerol 3-phosphate + H2O → Glycerol 3-phosphate + H+ + Tetradecanoate (n-C14:0) | periplasm | 3.1.1.5 | WP_067209479.1 | -
PLIPA2A141pp: Phospholipase A2 (phosphatidate, n-C14:1) (periplasm) | H2O + 1,2-ditetradec-7-enoyl-sn-glycerol 3-phosphate → 1-tetradec-7-enoyl-sn-glycerol 3-phosphate + H+ + Tetradecenoate (n-C14:1) | periplasm | 3.1.1.4 | WP_082861130.1 | -
LPLIPAL1A141pp: Lysophospholipase L1 (2-acylglycerophosphotidate, n-C14:1) (periplasm) | 1-tetradec-7-enoyl-sn-glycerol 3-phosphate + H2O → Glycerol 3-phosphate + H+ + Tetradecenoate (n-C14:1) | periplasm | 3.1.1.5 | WP_067209479.1 | -
PLIPA2A160pp: Phospholipase A2 (phosphatidate, n-C16:0) (periplasm) | H2O + 1,2-dihexadecanoyl-sn-glycerol 3-phosphate → 1-hexadecanoyl-sn-glycerol 3-phosphate + H+ + Hexadecanoate (n-C16:0) | periplasm | 3.1.1.4 | WP_082861130.1 | -
LPLIPAL1A160pp: Lysophospholipase L1 (2-acylglycerophosphotidate, n-C16:0) (periplasm) | 1-hexadecanoyl-sn-glycerol 3-phosphate + H2O → Glycerol 3-phosphate + H+ + Hexadecanoate (n-C16:0) | periplasm | 3.1.1.5 | WP_067209479.1 | -
PLIPA2A161pp: Phospholipase A2 (phosphatidate, n-C16:1) (periplasm) | H2O + 1,2-dihexadec-9-enoyl-sn-glycerol 3-phosphate → 1-hexadec-9-enoyl-sn-glycerol 3-phosphate + H+ + Hexadecenoate (n-C16:1) | periplasm | - | WP_082861130.1 | -
LPLIPAL1A161pp: Lysophospholipase L1 (2-acylglycerophosphotidate, n-C16:1) (periplasm) | 1-hexadec-9-enoyl-sn-glycerol 3-phosphate + H2O → Glycerol 3-phosphate + H+ + Hexadecenoate (n-C16:1) | periplasm | - | WP_067209479.1 | -
PLIPA2A180pp: Phospholipase A2 (phosphatidate, n-C18:0) (periplasm) | H2O + 1,2-dioctadecanoyl-sn-glycerol 3-phosphate → 1-octadecanoyl-sn-glycerol 3-phosphate + H+ + Octadecanoate (n-C18:0) | periplasm | 3.1.1.4 | WP_082861130.1 | -
LPLIPAL1A180pp: Lysophospholipase L1 (2-acylglycerophosphotidate, n-C18:0) (periplasm) | 1-octadecanoyl-sn-glycerol 3-phosphate + H2O → Glycerol 3-phosphate + H+ + Octadecanoate (n-C18:0) | periplasm | 3.1.1.5 | WP_067209479.1 | -
PLIPA2A181pp: Phospholipase A2 (phosphatidate, n-C18:1) (periplasm) | H2O + 1,2-dioctadec-11-enoyl-sn-glycerol 3-phosphate → 1-octadec-11-enoyl-sn-glycerol 3-phosphate + H+ + Octadecenoate (n-C18:1) | periplasm | - | WP_082861130.1 | -
LPLIPAL1A181pp: Lysophospholipase L1 (2-acylglycerophosphotidate, n-C18:1) (periplasm) | 1-octadec-11-enoyl-sn-glycerol 3-phosphate + H2O → Glycerol 3-phosphate + H+ + Octadecenoate (n-C18:1) | periplasm | - | WP_067209479.1 | -
PLIPA2E120pp: Phospholipase A2 (phosphatidylethanolamine, n-C12:0) (periplasm) | H2O + Phosphatidylethanolamine (didodecanoyl, n-C12:0) → 1-Acyl-sn-glycero-3-phosphoethanolamine (n-C12:0) + Dodecanoate (n-C12:0) + H+ | periplasm | - | WP_082861130.1 | -
LPLIPAL1E120pp: Lysophospholipase L1 (2-acylglycerophosphoethanolamine, n-C12:0) (periplasm) | 1-Acyl-sn-glycero-3-phosphoethanolamine (n-C12:0) + H2O → Dodecanoate (n-C12:0) + Sn-Glycero-3-phosphoethanolamine + H+ | periplasm | - | WP_067209479.1 | -
PLIPA2E140pp: Phospholipase A2 (phosphatidylethanolamine, n-C14:0) (periplasm) | H2O + Phosphatidylethanolamine (ditetradecanoyl, n-C14:0) → 1-Acyl-sn-glycero-3-phosphoethanolamine (n-C14:0) + H+ + Tetradecanoate (n-C14:0) | periplasm | - | WP_082861130.1 | -
LPLIPAL1E140pp: Lysophospholipase L1 (2-acylglycerophosphoethanolamine, n-C14:0) (periplasm) | 1-Acyl-sn-glycero-3-phosphoethanolamine (n-C14:0) + H2O → Sn-Glycero-3-phosphoethanolamine + H+ + Tetradecanoate (n-C14:0) | periplasm | - | WP_067209479.1 | -
PLIPA2E141pp: Phospholipase A2 (phosphatidylethanolamine, n-C14:1) (periplasm) | H2O + Phosphatidylethanolamine (ditetradec-7-enoyl, n-C14:1) → 1-Acyl-sn-glycero-3-phosphoethanolamine (n-C14:1) + H+ + Tetradecenoate (n-C14:1) | periplasm | - | WP_082861130.1 | -
LPLIPAL1E141pp: Lysophospholipase L1 (2-acylglycerophosphoethanolamine, n-C14:1) (periplasm) | 1-Acyl-sn-glycero-3-phosphoethanolamine (n-C14:1) + H2O → Sn-Glycero-3-phosphoethanolamine + H+ + Tetradecenoate (n-C14:1) | periplasm | - | WP_067209479.1 | -
PLIPA2E160pp: Phospholipase A2 (phosphatidylethanolamine, n-C16:0) (periplasm) | H2O + Phosphatidylethanolamine (dihexadecanoyl, n-C16:0) → 1-Acyl-sn-glycero-3-phosphoethanolamine (n-C16:0) + H+ + Hexadecanoate (n-C16:0) | periplasm | - | WP_082861130.1 | -
LPLIPAL1E160pp: Lysophospholipase L1 (2-acylglycerophosphoethanolamine, n-C16:0) (periplasm) | 1-Acyl-sn-glycero-3-phosphoethanolamine (n-C16:0) + H2O → Sn-Glycero-3-phosphoethanolamine + H+ + Hexadecanoate (n-C16:0) | periplasm | - | WP_067209479.1 | -
PLIPA2E161pp: Phospholipase A2 (phosphatidylethanolamine, n-C16:1) (periplasm) | H2O + Phosphatidylethanolamine (dihexadec-9enoyl, n-C16:1) → 1-Acyl-sn-glycero-3-phosphoethanolamine (n-C16:1) + H+ + Hexadecenoate (n-C16:1) | periplasm | - | WP_082861130.1 | -
LPLIPAL1E161pp: Lysophospholipase L1 (2-acylglycerophosphoethanolamine, n-C16:1) (periplasm) | 1-Acyl-sn-glycero-3-phosphoethanolamine (n-C16:1) + H2O → Sn-Glycero-3-phosphoethanolamine + H+ + Hexadecenoate (n-C16:1) | periplasm | - | WP_067209479.1 | -
PLIPA2E180pp: Phospholipase A2 (phosphatidylethanolamine, n-C18:0) (periplasm) | H2O + Phosphatidylethanolamine (dioctadecanoyl, n-C18:0) → 1-Acyl-sn-glycero-3-phosphoethanolamine (n-C18:0) + H+ + Octadecanoate (n-C18:0) | periplasm | - | WP_082861130.1 | -
LPLIPAL1E180pp: Lysophospholipase L1 (2-acylglycerophosphoethanolamine, n-C18:0) (periplasm) | 1-Acyl-sn-glycero-3-phosphoethanolamine (n-C18:0) + H2O → Sn-Glycero-3-phosphoethanolamine + H+ + Octadecanoate (n-C18:0) | periplasm | - | WP_067209479.1 | -
PLIPA2E181pp: Phospholipase A2 (phosphatidylethanolamine, n-C18:1) (periplasm) | H2O + Phosphatidylethanolamine (dioctadec-11-enoyl, n-C18:1) → 1-Acyl-sn-glycero-3-phosphoethanolamine (n-C18:1) + H+ + Octadecenoate (n-C18:1) | periplasm | - | WP_082861130.1 | -
LPLIPAL1E181pp: Lysophospholipase L1 (2-acylglycerophosphoethanolamine, n-C18:1) (periplasm) | 1-Acyl-sn-glycero-3-phosphoethanolamine (n-C18:1) + H2O → Sn-Glycero-3-phosphoethanolamine + H+ + Octadecenoate (n-C18:1) | periplasm | - | WP_067209479.1 | -